Pathway: Sulfur relay system - Azospira restricta
KEGG pathway ares04122
Organism: Azospira restricta (Prokaryotes > Bacteria > Betaproteobacteria > Azospira)
The steps and any description are KEGG's general ones. This genome's genes are matched to them by orthology.
Class: Genetic Information Processing > Folding, sorting and degradation

[Interactions and regulation (reference wiring, genes placed by orthology)]
  nifS/IWH25_12350 [iscS]/IWH25_12355 [iscS] activates IWH25_17125 [TST].
  nifS/IWH25_12350 [iscS]/IWH25_12355 [iscS] activates IWH25_17285 [tusA].
  moaD/IWH25_02530 [moaD] binds moeB.
  moaD/IWH25_02530 [moaD] activates moaE.
  nifS/IWH25_12350 [iscS]/IWH25_12355 [iscS] activates moeB.

[Genes]
  nifS (IWH25_06635): cysteine desulfurase NifS [K04487; EC 2.8.1.7]
  IWH25_12350: cysteine desulfurase [K04487; EC 2.8.1.7]
  IWH25_12355: IscS subfamily cysteine desulfurase [K04487; EC 2.8.1.7]
  IWH25_17125: sulfurtransferase [K01011; EC 2.8.1.1, 2.8.1.2]
  IWH25_17285: sulfurtransferase TusA family protein [K04085; EC 2.8.1.-]
  mnmA (IWH25_08165): tRNA 2-thiouridine(34) synthase MnmA [K00566; EC 2.8.1.13]
  moaE (IWH25_14520): molybdopterin synthase catalytic subunit MoaE [K03635; EC 2.8.1.12]
  moaA (IWH25_13785): GTP 3',8-cyclase MoaA [K03639; EC 4.1.99.22]
  IWH25_02530: hypothetical protein [K03636]
  moaD (IWH25_14525): molybdopterin converting factor subunit 1 [K03636]
  moeB (IWH25_06960): molybdopterin-synthase adenylyltransferase MoeB [K21029; EC 2.7.7.80]
  moeB (IWH25_03195): molybdopterin-synthase adenylyltransferase MoeB [K21147; EC 2.7.7.80, 2.7.7.-, 2.8.1.11, 2.8.1.-]
  moaC (IWH25_17295): cyclic pyranopterin monophosphate synthase MoaC [K03637; EC 4.6.1.17]
  mog (IWH25_06910): molybdopterin adenylyltransferase [K03831; EC 2.7.7.75]
  thiS (IWH25_04785): sulfur carrier protein ThiS [K03154]
